Miscellaneous in Burkholderia cenocepacia MC0 3
Subsystem of AGORA2 Burkholderia cenocepacia MC0 3, a genome-scale metabolic model of Burkholderia cenocepacia MC0 3, version 2.01. It holds 21 reactions and 76 genes.

1. amino acid:2-oxo-acid aminotransferase
   Amino acid + Aliphatic oxo acid <-> 2-Oxocarboxylate + Homoamino acid  (cytosol)
   Genes: BLS50_RS12130

2. 2-Oxoaldehyde:NAD+ 2-oxidoreductase
   2-Oxoaldehyde + H2O + NAD+ <-> 2-Oxocarboxylate + 2 H+ + NADH  (cytosol)
   Genes: WP_012338336.1 or WP_012339367.1

3. ADP:alpha-D-aldose-1-phosphate adenylyltransferase
   ADP + beta-L-Aldose 1-phosphate <-> ADP-aldose + phosphate  (cytosol)
   Genes: WP_012329031.1

4. Amide hydrolase
   Amide + H2O <-> R total + Ammonium  (cytosol)
   Genes: (argE or BCENMC03_RS35320 or BCENMC03_RS09930 or WP_012337535.1 or BCENMC03_RS31055) or WP_012338630.1 or BCENMC03_RS05180

5. cyclic 2,3-diphosphoglycerate synthase
   2,3-bisphosphonato-D-glycerate(5-) + ATP + H+ <-> ADP + Cyclic 2,3-bisphospho-D-glycerate + phosphate  (cytosol)
   Genes: WP_006488015.1 or BCENMC03_RS09915

6. D-Glyceraldehyde 3-phosphate phosphatase
   L-arginine + Glyceraldehyde 3-phosphate <-> H+ + L-N2-(2-Carboxyethyl)arginine + phosphate  (cytosol)
   Genes: WP_012340028.1 or BCENMC03_RS02085 or WP_012327779.1 or BCENMC03_RS29845

7. Carboxylic Acid Dissociation, EC 4.2.1.1
   CO2 + H2O <-> H+ + Bicarbonate  (cytosol)
   Genes: (BLS50_RS13405 or can or BCENMC03_RS20825 or BCENMC03_RS11570 or BCENMC03_RS14895 or WP_011548410.1 or BCENMC03_RS21355) or (WP_034175331.1 or WP_012339359.1)

8. Peptide-L-Aspartate, 2-Oxoglutarate:Oxygen Oxidoreductase (3-Hydroxylating), EC 1.14.11.16
   Peptide-L-Aspartate + 2-Oxoglutarate + O2 -> Peptide-3-Hydroxy-L-Aspartate + CO2 + Succinate  (cytosol)
   Genes: WP_006480053.1 or WP_012337408.1 or WP_012337285.1 or WP_012339120.1 or BLS50_RS09070

9. S-Adenosyl-L-Methionine:2- (3-Carboxy-3-Aminopropyl)-L-Histidine Methyltransferase, EC 2.1.1.98
   Peptide-2-[3-Carboxy-3-(Methylammonio)Propyl]-L-Histidine + S-Adenosyl-L-homocysteine + H+ <-> Peptide-2-(3-Carboxy-3-Aminopropyl)-L-Histidine + S-Adenosyl-L-methionine  (cytosol)
   Genes: WP_012327636.1

10. long-chain-aldehyde:NAD+ oxidoreductase
   H2O + Long-chain aldehyde + NAD+ <-> 2 H+ + Long-chain carboxylate + NADH  (cytosol)
   Genes: WP_012337381.1

11. alcohol:NAD+ oxidoreductase
   2-Hydroxymethylnaphthalene + NAD+ <-> 2-Naphthaldehyde + H+ + NADH  (cytosol)
   Genes: WP_012339312.1 or WP_012339796.1 or WP_011547847.1 or BCENMC03_RS29365 or WP_006476393.1 or WP_012339328.1 or BCENMC03_RS17795 or BCENMC03_RS15795 or WP_012336665.1 or WP_012338808.1 or WP_012338281.1 or BCENMC03_RS20095 or WP_012340016.1 or BCENMC03_RS34350 or BCENMC03_RS34695 or WP_012337334.1 or WP_011546140.1 or WP_012338451.1 or BCENMC03_RS20610 or WP_012337414.1 or WP_011546997.1

12. alcohol:NAD+ oxidoreductase
   1-Hydroxymethylnaphthalene + NAD+ <-> 1-Naphthaldehyde + H+ + NADH  (cytosol)
   Genes: WP_011546997.1 or WP_012337414.1 or WP_012338451.1 or BCENMC03_RS20610 or WP_011546140.1 or WP_012337334.1 or BCENMC03_RS34695 or BCENMC03_RS34350 or WP_012340016.1 or BCENMC03_RS20095 or BCENMC03_RS15795 or WP_012336665.1 or WP_012338808.1 or WP_012338281.1 or WP_012339328.1 or BCENMC03_RS17795 or WP_006476393.1 or BCENMC03_RS29365 or WP_011547847.1 or WP_012339796.1 or WP_012339312.1

13. NAD+:peptide-diphthamide N-(ADP-D-ribosyl)transferase
   NAD+ + Peptide diphthamide <-> H+ + Nicotinamide + Peptide N-(ADP-D-ribosyl)diphthamide  (cytosol)
   Genes: BCENMC03_RS33610 or WP_012337200.1

14. primary_alcohol:NAD+ oxidoreductase
   Primary alcohol + NAD+ <-> Aldehyde + H+ + NADH  (cytosol)
   Genes: WP_011547847.1 or WP_012339796.1 or WP_012339312.1 or BCENMC03_RS17795 or WP_012339328.1 or WP_006476393.1 or BCENMC03_RS29365 or WP_012340016.1 or BCENMC03_RS20095 or WP_012338808.1 or WP_012336665.1 or WP_012338281.1 or BCENMC03_RS15795 or WP_011546997.1 or WP_012337414.1 or WP_012338451.1 or BCENMC03_RS20610 or WP_011546140.1 or WP_012337334.1 or BCENMC03_RS34350 or BCENMC03_RS34695

15. Aldehyde:oxygen oxidoreductase
   Aldehyde + H2O + O2 -> R total + Hydrogen peroxide + H+  (cytosol)
   Genes: WP_012339699.1 or WP_011549038.1 or WP_012339953.1

16. [Acetyl-CoA carboxylase] phosphate phosphohydrolase
   [Acetyl-CoA carboxylase] phosphate + H2O <-> [Acetyl-CoA carboxylase] + H+ + phosphate  (cytosol)
   Genes: WP_012337224.1 or WP_012338885.1

17. Peroxidase (Multiple Substrates), EC 1.11.1.21, 1.11.1.6, 1.11.1.7
   Hydrogen peroxide + methanol -> formaldehyde + 2 H2O  (cytosol)
   Genes: (BCENMC03_RS30380 or WP_011548133.1 or BCENMC03_RS25500 or BCENMC03_RS21370 or BCENMC03_RS03550 or WP_012337211.1 or WP_012327553.1 or BCENMC03_RS00180 or BCENMC03_RS18360 or WP_006479961.1 or BCENMC03_RS33675) or (WP_012337542.1 or BCENMC03_RS03550 or BLS50_RS04650 or WP_011548218.1 or BCENMC03_RS25500)

18. Secondary_alcohol:NAD+ oxidoreductase
   Secondary alcohol + NAD+ <-> H+ + Ketone + NADH  (cytosol)
   Genes: WP_012337334.1 or BCENMC03_RS34350 or BCENMC03_RS34695 or WP_011546997.1 or WP_012337414.1 or WP_012338451.1 or BCENMC03_RS20610 or WP_011546140.1 or WP_012336665.1 or BCENMC03_RS15795 or WP_012338808.1 or WP_012338281.1 or WP_012340016.1 or BCENMC03_RS20095 or BCENMC03_RS29365 or BCENMC03_RS17795 or WP_012339328.1 or WP_006476393.1 or WP_012339796.1 or WP_012339312.1 or WP_011547847.1

19. CTP:D-Tagatose 6-Phosphate 1-Phosphotransferase
   D-tagatofuranose 6-phosphate(2-) + CTP <-> D-tagatofuranose 1,6-bisphosphate(4-) + CDP + H+  (cytosol)
   Genes: BCENMC03_RS03695

20. ITP:D-Tagatose 6-Phosphate 1-Phosphotransferase
   D-tagatofuranose 6-phosphate(2-) + ITP(3-) <-> D-tagatofuranose 1,6-bisphosphate(4-) + H+ + IDP(3-)  (cytosol)
   Genes: BCENMC03_RS03695

21. (S)-Methylmalonate Semialdehyde:Oxygen Oxidoreductase Valine, Leucine And Isoleucine Degradation, EC 1.2.3.1
   Methylmalonate + Hydrogen peroxide + H+ <-> 2-methyl-3-oxopropanoate + H2O + O2  (cytosol)
   Genes: WP_012339699.1 or WP_012339953.1 or WP_011549038.1

Genes: BLS50_RS12130, WP_012338336.1, WP_012339367.1, WP_012329031.1, WP_012339699.1, WP_011549038.1, WP_012339953.1, argE, BCENMC03_RS35320, BCENMC03_RS09930, WP_012337535.1, BCENMC03_RS31055, WP_012338630.1, BCENMC03_RS05180, WP_006488015.1, BCENMC03_RS09915, WP_012340028.1, BCENMC03_RS02085, WP_012327779.1, BCENMC03_RS29845, BLS50_RS13405, can, BCENMC03_RS20825, BCENMC03_RS11570, BCENMC03_RS14895, WP_011548410.1, BCENMC03_RS21355, WP_034175331.1, WP_012339359.1, WP_006480053.1, WP_012337408.1, WP_012337285.1, WP_012339120.1, BLS50_RS09070, WP_012327636.1, WP_012337381.1, WP_012339312.1, WP_012339796.1, WP_011547847.1, BCENMC03_RS29365, WP_006476393.1, WP_012339328.1, BCENMC03_RS17795, BCENMC03_RS15795, WP_012336665.1, WP_012338808.1, WP_012338281.1, BCENMC03_RS20095, WP_012340016.1, BCENMC03_RS34350, BCENMC03_RS34695, WP_012337334.1, WP_011546140.1, WP_012338451.1, BCENMC03_RS20610, WP_012337414.1, WP_011546997.1, BCENMC03_RS33610, WP_012337200.1, WP_012337224.1, WP_012338885.1, BCENMC03_RS30380, WP_011548133.1, BCENMC03_RS25500, BCENMC03_RS21370, BCENMC03_RS03550, WP_012337211.1, WP_012327553.1, BCENMC03_RS00180, BCENMC03_RS18360, WP_006479961.1, BCENMC03_RS33675, WP_012337542.1, BLS50_RS04650, WP_011548218.1, BCENMC03_RS03695